Coenzyme A biosynthesis in Telmatospirillum siberiense

Class: Cofactor biosynthesis. Proteins placed by automatic annotation (unreviewed entries).

Sub-pathway: CoA from (R)-pantothenate
Step 1 of 5: pantothenate kinase (EC 2.7.1.33). Genes: coaX (CWS72_04520, A0A2N3PZK6)
  (R)-pantothenate + ATP = (R)-4'-phosphopantothenate + ADP + H(+) [RHEA:16373]
Step 3 of 5: phosphopantothenoylcysteine decarboxylase (EC 4.1.1.36); phosphopantothenate--cysteine ligase (CTP) (EC 6.3.2.5). Genes: coaBC (CWS72_17165, A0A2N3PSH7)
  N-[(R)-4-phosphopantothenoyl]-L-cysteine + H(+) = (R)-4'-phosphopantetheine + CO2 [RHEA:16793]
  (R)-4'-phosphopantothenate + L-cysteine + CTP = N-[(R)-4-phosphopantothenoyl]-L-cysteine + CMP + diphosphate + H(+) [RHEA:19397]
Step 4 of 5: pantetheine-phosphate adenylyltransferase (EC 2.7.7.3). Genes: coaD (CWS72_17730, A0A2N3PSB3)
  (R)-4'-phosphopantetheine + ATP + H(+) = 3'-dephospho-CoA + diphosphate [RHEA:19801]
Step 5 of 5: dephospho-CoA kinase (EC 2.7.1.24). Genes: coaE (CWS72_24950, A0A2N3PMZ3)
  3'-dephospho-CoA + ATP = ADP + CoA + H(+) [RHEA:18245]
